# Nutrient uptake > nitrogen assimilation > nitrate uptake system > nitrate transceptor (NRT1.1)

Organism: Chenopodium quinoa
Source: MapMan bin assignment (PLAZA 5.0)

Genes assigned to this bin (4):
- LOC110732757 (protein NRT1/ PTR FAMILY 6.3-like)
- LOC110704624 (protein NRT1/ PTR FAMILY 6.3-like)
- LOC110704625 (protein NRT1/ PTR FAMILY 6.3-like)
- LOC110732758 (protein NRT1/ PTR FAMILY 6.3-like)

Identifier: 25.1.2.1
Parent bin: Nutrient uptake > nitrogen assimilation > nitrate uptake system
